AGORA2 Collinsella aerofaciens ERR1022282: Pyruvate metabolism
Organism: Collinsella aerofaciens ERR1022282
16 reactions and 16 genes.

- Aminoacetaldehyde + H2O + NAD+ <=> Glycine + 2 H+ + NADH in the cytosol. aldehyde dehydrogenase (aminoacetaldehyde, nad[c]) (EC 1.2.1.3), encoded by ERR1022282.contigs.RAST.CDS.873.
- Acetaldehyde + CoA + NAD+ <=> Acetyl-CoA + H+ + NADH in the cytosol. acetaldehyde dehydrogenase (acetylating) (EC 1.2.1.10), encoded by ERR1022282.contigs.RAST.CDS.1706.
- Acetyl-CoA + Carboxybiotin-carboxyl-carrier protein => Holocarboxylase (biotin covalent bound to Lys residue of apoC) + Malonyl-CoA in the cytosol. Acetyl-CoA:carbon-dioxide ligase (ADP-forming) (EC 6.4.1.2), encoded by ERR1022282.contigs.RAST.CDS.642 and unknown gene.
- Acetyl-CoA + CO2 + Reduced ferredoxin <=> CoA + Oxidized ferredoxin + H+ + Pyruvate in the cytosol. Pyruvate-flavodoxin oxidoreductase (EC 1.2.7.-) (EC 1.2.7.1), encoded by ERR1022282.contigs.RAST.CDS.1485.
- D-lactate + NAD+ <=> H+ + NADH + Pyruvate in the cytosol. D-Lactate Dehydrogenase (EC 1.1.1.28), no gene assigned.
- CoA + Pyruvate => Acetyl-CoA + Formate in the cytosol. pyruvate formate lyase (EC 2.3.1.54), encoded by (ERR1022282.contigs.RAST.CDS.1413 or ERR1022282.contigs.RAST.CDS.1412) or ERR1022282.contigs.RAST.CDS.1419.
- Acetyl-CoA + phosphate <=> Acetyl phosphate + CoA in the cytosol. phosphotransacetylase (EC 2.3.1.8), encoded by ERR1022282.contigs.RAST.CDS.290.
- Acetate + ATP <=> Acetyl phosphate + ADP in the cytosol. acetate kinase (EC 2.7.2.1), encoded by ERR1022282.contigs.RAST.CDS.288 or ERR1022282.contigs.RAST.CDS.289.
- Acetyl phosphate + H2O => Acetate + H+ + phosphate in the cytosol. acylphosphatase (2) (EC 3.6.1.7), encoded by ERR1022282.contigs.RAST.CDS.1924.
- Formate + H+ => CO2 + Hydrogen in the cytosol. Formate-hydrogen lyase (EC 1.2.1.2, 1.12.1.2), no gene assigned.
- D-Glyceraldehyde + H+ + NADH <=> Glycerol + NAD+ in the cytosol. alcohol dehydrogenase (glycerol) (EC 1.1.1.1), encoded by ERR1022282.contigs.RAST.CDS.874 or ERR1022282.contigs.RAST.CDS.1706.
- H2O + (R)-S-lactoylglutathionate(1-) => Reduced glutathione + H+ + D-lactate in the cytosol. Hydroxyacylglutathione Hydrolase (EC 3.1.2.6), encoded by ERR1022282.contigs.RAST.CDS.825.
- 2 Ferricytochrome c + L-lactate => 2 Ferrocytochrome C + 2 H+ + Pyruvate in the cytosol. L-Lactate dehydrogenase, irreversible, encoded by ERR1022282.contigs.RAST.CDS.255 or ERR1022282.contigs.RAST.CDS.1442.
- L-lactate + Ubiquinone-8 => Pyruvate + Ubiquinol-8 in the cytosol. L-Lactate dehydrogenase (ubiquinone) (EC 1.1.2.3), encoded by ERR1022282.contigs.RAST.CDS.1442 or ERR1022282.contigs.RAST.CDS.255.
- L-lactate + Menaquinone 8 => Menaquinol 8 + Pyruvate in the cytosol. L-Lactate dehydrogenase (menaquinone) (EC 1.1.2.3), encoded by ERR1022282.contigs.RAST.CDS.1442 or ERR1022282.contigs.RAST.CDS.255.
- H+ + Oxaloacetate + phosphate <=> CO2 + H2O + Phosphoenolpyruvate in the cytosol. phosphoenolpyruvate carboxylase, reversible (EC 4.1.1.31), encoded by ERR1022282.contigs.RAST.CDS.1809.